Crown root development

Organism: Oryza longistaminata
Source: Plant Reactome R-OLO-9030680

Inferred computationally, by protein orthology, from the curated rice pathway; names of forms and residue numbers follow that pathway's proteins.

Part of: Root structure development

Steps (the source gives no order; links and order are inferred where one step's product is used by another):

Step 1. Expression of CRL6
Outputs: KN538918.1_FG002
Compartment: nucleoplasm
Next: step 2

Step 2. Expression of IAA6
Outputs: KN538775.1_FG007
Compartment: nucleoplasm
Activators (+): KN538918.1_FG002

Step 3. Expression of FSM
Outputs: KN539280.1_FG010
Compartment: nucleoplasm

Members (3): KN538775.1_FG007, KN538918.1_FG002, KN539280.1_FG010